RNA processing > RNA splicing > U2-type-intron-specific major spliceosome > U2 small nuclear ribonucleoprotein particle (snRNP) > splicing factor 3A complex
Galdieria sulphuraria, MapMan bin assignment (Mercator4 X4, Ensembl Plants 39)

Identifier: 16.4.1.2.3
Parent bin: RNA processing > RNA splicing > U2-type-intron-specific major spliceosome > U2 small nuclear ribonucleoprotein particle (snRNP)
Child terms with annotated genes: RNA processing > RNA splicing > U2-type-intron-specific major spliceosome > U2 small nuclear ribonucleoprotein particle (snRNP) > splicing factor 3A complex > SF3A1 component (1); RNA processing > RNA splicing > U2-type-intron-specific major spliceosome > U2 small nuclear ribonucleoprotein particle (snRNP) > splicing factor 3A complex > SF3A2 component (1); RNA processing > RNA splicing > U2-type-intron-specific major spliceosome > U2 small nuclear ribonucleoprotein particle (snRNP) > splicing factor 3A complex > SF3A3 component (1)

RNA processing > RNA splicing > U2-type-intron-specific major spliceosome > U2 small nuclear ribonucleoprotein particle (snRNP) > splicing factor 3A complex > SF3A1 component (1):
- Gasu_46250 (splicing factor 3A subunit 1)

RNA processing > RNA splicing > U2-type-intron-specific major spliceosome > U2 small nuclear ribonucleoprotein particle (snRNP) > splicing factor 3A complex > SF3A2 component (1):
- Gasu_38900 (splicing factor 3A subunit 2)

RNA processing > RNA splicing > U2-type-intron-specific major spliceosome > U2 small nuclear ribonucleoprotein particle (snRNP) > splicing factor 3A complex > SF3A3 component (1):
Gasu_11010
